Organism: Pseudothauera rhizosphaerae. Proteins placed by automatic annotation (unreviewed entries).

Sub-pathway: L-homoserine from L-aspartate
Step 1 of 3: aspartate kinase (EC 2.7.2.4). Genes: E6O51_04005 (A0A4S4ATL4)
  L-aspartate + ATP = 4-phospho-L-aspartate + ADP [RHEA:23776]
Step 2 of 3: aspartate-semialdehyde dehydrogenase (EC 1.2.1.11). Genes: asd (E6O51_05775, A0A4S4ATH9)
  L-aspartate 4-semialdehyde + phosphate + NADP(+) = 4-phospho-L-aspartate + NADPH + H(+) [RHEA:24284]

Sub-pathway: O-acetyl-L-homoserine from L-homoserine
Step 1 of 1: homoserine O-acetyltransferase (EC 2.3.1.31). Genes: metX (E6O51_00740, A0A4V3WBZ6)
  L-homoserine + acetyl-CoA = O-acetyl-L-homoserine + CoA [RHEA:13701]

Sub-pathway: O-succinyl-L-homoserine from L-homoserine
Step 1 of 1: homoserine O-succinyltransferase (EC 2.3.1.46). Genes: metXS (E6O51_07565, A0A4S4AQK6)
  L-homoserine + succinyl-CoA = O-succinyl-L-homoserine + CoA [RHEA:22008]

Sub-pathway: L-homocysteine from O-succinyl-L-homoserine
Step 1 of 1. Genes: metZ (E6O51_05835, A0A4S4ARP7)
  O-succinyl-L-homoserine + hydrogen sulfide = L-homocysteine + succinate [RHEA:27826]

Sub-pathway: L-methionine from L-homocysteine (MetE route)
Step 1 of 1: 5-methyltetrahydropteroyltriglutamate--homocysteine S-methyltransferase (EC 2.1.1.14). Genes: metE (E6O51_16745, A0A4S4AH89)
  5-methyltetrahydropteroyltri-L-glutamate + L-homocysteine = tetrahydropteroyltri-L-glutamate + L-methionine [RHEA:21196]

Sub-pathway: L-methionine from L-homocysteine (MetH route)
Step 1 of 1: methionine synthase (EC 2.1.1.13). Genes: metH (E6O51_07375, A0A4S4AQL3)
  (6S)-5-methyl-5,6,7,8-tetrahydrofolate + L-homocysteine = (6S)-5,6,7,8-tetrahydrofolate + L-methionine [RHEA:11172]

Not placed at a step:
Other members. Genes: E6O51_07075 (A0A4S4AS65)

Pathway: L-methionine biosynthesis via de novo pathway (amino-acid biosynthesis) in Pseudothauera rhizosphaerae.
